One subsystem of Path2Models BMID000000140519, a genome-scale metabolic model of Carnobacterium sp. (strain 17-4): 11 reactions and 12 genes.
The model assigns no subsystems; reactions are grouped by the KEGG pathway of their KEGG reaction, so a group may be only a fragment of its pathway. Arrows are two-way because the pipeline did not curate directions.

- bis(beta-glucosyluronate)bilirubin + 2 H2O + 3 AH2 <=> 2 D-glucopyranuronate + 3 an oxidized electron acceptor + D-Urobilinogen in the intracellular. Bilirubin beta-diglucuronide glucuronosohydrolase (EC 1.-.-.-, 3.2.1.31), encoded by CAR_c20930. KEGG R04979.
- 5-aminolevulinate <=> (S)-4-amino-5-oxopentanoic acid zwitterion in the intracellular. (S)-4-Amino-5-oxopentanoate 4,5-aminomutase (EC 5.4.3.8), encoded by CAR_c12740 or CAR_c14050 or MetaCyc_GHHT_1274_MONOMER or MetaCyc_GHHT_1405_MONOMER. KEGG R02272.
- H(+) + NADPH + L-glutamyl-tRNA(Glu) <=> (S)-4-amino-5-oxopentanoic acid zwitterion + NADP(+) + tRNA(Glu) in the intracellular. L-glutamate-semialdehyde: NADP+ oxidoreductase(L-glutamyl-tRNA(Glu)-forming) (EC 1.2.1.70), encoded by CAR_c12750 or MetaCyc_GHHT_1275_MONOMER. KEGG R04109.
- ATP + L-glutamate + tRNA(Glu) <=> diphosphate(3-) + AMP + L-glutamyl-tRNA(Glu) in the intracellular. L-glutamate:tRNA(Glu) ligase (AMP-forming) (EC 6.1.1.17, 6.1.1.24), encoded by CAR_c24780 or MetaCyc_GHHT_2478_MONOMER. KEGG R05578.
- H(+) + cob(I)inamide + ATP <=> triphosphate(4-) + adenosylcobinamide in the intracellular. ATP:cobinamide Cobeta-adenosyltransferase (EC 2.5.1.17), encoded by MetaCyc_GHHT_1754_MONOMER. KEGG R07268.
- H(+) + ATP + cob(I)alamin <=> triphosphate(4-) + adenosylcobalamin in the intracellular. ATP:cob(I)alamin Co-beta-adenosyltransferase (EC 2.5.1.17), encoded by MetaCyc_GHHT_1754_MONOMER. KEGG R01492.
- 2 H(+) + heme b <=> Fe(2+) + Protoporphyrin in the intracellular. protoheme ferro-lyase (protoporphyrin-forming) (EC 4.99.1.1), no gene assigned. KEGG R00310.
- 3 hydrogen peroxide + Protoporphyrin <=> protoporphyrinogen(2-) + 3 dioxygen in the intracellular. protoporphyrinogen-IX:oxygen oxidoreductase (EC 1.3.3.4), encoded by CAR_c07420 or MetaCyc_GHHT_742_MONOMER. KEGG R03222.
- 2 H(+) + dioxygen + coproporphyrinogen III(4-) <=> 2 CO(2) + 2 H2O + protoporphyrinogen(2-) in the intracellular. Coproporphyrinogen:oxygen oxidoreductase(decarboxylating) (EC 1.3.3.3), no gene assigned. KEGG R03220.
- 4 H(+) + uroporphyrinogen III(8-) <=> 4 CO(2) + coproporphyrinogen III(4-) in the intracellular. Uroporphyrinogen-III carboxy-lyase (EC 4.1.1.37), no gene assigned. KEGG R03197.
- Protoporphyrin + 3 Menaquinol <=> protoporphyrinogen(2-) + 3 Menaquinone in the intracellular. protoporphyrinogen IX:menaquinone oxidoreductase (EC 1.3.5.3), encoded by CAR_c07420. KEGG R09489.

Genes: CAR_c20930, CAR_c07420, MetaCyc_GHHT_742_MONOMER, CAR_c12740, CAR_c14050, MetaCyc_GHHT_1274_MONOMER, MetaCyc_GHHT_1405_MONOMER, CAR_c12750, MetaCyc_GHHT_1275_MONOMER, CAR_c24780, MetaCyc_GHHT_2478_MONOMER, MetaCyc_GHHT_1754_MONOMER

Subsystem: Porphyrin and chlorophyll metabolism